Pathway: Virion - Flavivirus and Alphavirus - Silurus meridionalis (southern catfish)
KEGG pathway smeo03264
Organism: Silurus meridionalis (southern catfish) (Eukaryotes > Animals > Fishes > Siluriformes)
Derived from the reference map by orthology, which does not show that the pathway is active here.
Class: Genetic Information Processing > Information processing in viruses

## Genes
  tyro3 (124390600): tyrosine-protein kinase receptor TYRO3 [K05116; EC 2.7.10.1]
  124381220: hepatic lectin-like [K06563]
  phb1 (124397347): prohibitin 1 [K17080]
  havcr1 (124397733): hepatitis A virus cellular receptor 1 [K20413]
  mxra8a (124402369): matrix remodeling-associated protein 8a isoform X1 [K24402]
